CDP-diacylglycerol biosynthesis II

Organism: Capsicum annuum
Source: CannuumCyc enzyme list, placed on PMN pathways by enzyme name (computationally predicted pathway/genome database)

Identifier: PWY0-1319
Pathway class: CDP-diacylglycerol Biosynthesis
Part of: phosphatidylglycerol biosynthesis I (plastidic)
Linked pathways: glycerone phosphate -> glycolysis I (from glucose 6-phosphate); a CDP-diacylglycerol -> cardiolipin biosynthesis I -> phosphatidylserine and phosphatidylethanolamine biosynthesis I
Evidence in the reference record: experimental

Summary (from the reference record of this pathway):
This pathway occurs in the plastid. It supplies CDP-diacylglycerol for phosphatidylglycerol biosynthesis. Plastid envelop and thylakoid membranes are predominated by glycolipids. Phosphatidylglycerol is the the only phospholipid found in chloroplast thylakoids, and is critical for the structural and functional integrity of the thylakoid membranes. Note that this pathway is different from CDP-diacylglycerol biosynthesis I. For the two acyl transfer reactions, the acyl donors are acyl-ACP, not acyl-CoA. In this pathway, phosphatidylglycerol is assembled de novo from the newly synthesized fatty acids (acyl-ACPs) within the plastid. It is also referred as the prokaryotic pathway. In Arabidopsis, this pathway accounts for about 85% of phosphatidylglycerol in the plastid.

Steps:
1. glycerone phosphate + NAD(P)H + H+ => sn-glycerol 3-phosphate + NAD(P)+ (EC 1.1.1.94; GLYC3PDEHYDROGBIOSYN-RXN)
   no enzyme is linked to this step in the database
2. an acyl-[acyl-carrier protein] + sn-glycerol 3-phosphate => a 2-lysophosphatidate + a soluble [acyl-carrier protein] (EC 2.3.1.15; RXN-10462)
   enzyme: acyl-acp:sn-glycerol-3-phosphate 1-O-acyltransferase, encoded by CA10g14380, CA10g14390, CA07g15440, CA01g07720, CA01g07730, CA00g52430, CA00g83890, CA02g28910, CA05g03160, CA05g10050, CA06g08180, CA06g08260, CA09g08990
3. a 2-lysophosphatidate + an acyl-[acyl-carrier protein] => a phosphatidate + a soluble [acyl-carrier protein] (EC 2.3.1.51; 1-ACYLGLYCEROL-3-P-ACYLTRANSFER-RXN)
   no enzyme is linked to this step in the database
4. CTP + a phosphatidate + H+ => a CDP-diacylglycerol + diphosphate (EC 2.7.7.41; CDPDIGLYSYN-RXN)
   enzyme: CTP:phosphatidate cytidyltransferase, encoded by CA04g00400, CA02g19340, CA03g06260, CA07g13110, CA07g19890, CA07g19900

Genes (19): CA10g14380, CA10g14390, CA07g15440, CA01g07720, CA01g07730, CA00g52430, CA00g83890, CA02g28910, CA05g03160, CA05g10050, CA06g08180, CA06g08260, CA09g08990, CA04g00400, CA02g19340, CA03g06260, CA07g13110, CA07g19890, CA07g19900
